Two-component system - Agromyces archimandritae
KEGG pathway aarc02020
Organism: Agromyces archimandritae (Prokaryotes > Bacteria > Actinomycetota > Agromyces)
The steps and any description are KEGG's general ones. This genome's genes are matched to them by orthology.
Class: Environmental Information Processing > Signal transduction

Interactions and regulation (reference wiring, genes placed by orthology):
  Orthophosphate is linked to G127AT_11775 [senX3] (relation type not given).
  G127AT_11775 [senX3] activates G127AT_11780 [regX3] by phosphorylation.
  G127AT_11780 [regX3] induces expression of phoA, pstS/G127AT_11720 [pstS] and G127AT_11775 [senX3].
  G127AT_03095 [mtrB] activates G127AT_03100 [mtrA] by phosphorylation.
  G127AT_03100 [mtrA] induces expression of dnaA.

Genes:
  phoA (G127AT_05620): alkaline phosphatase [K01077; EC 3.1.3.1]
  G127AT_11775: two-component sensor histidine kinase [K07768; EC 2.7.13.3]
  G127AT_11780: response regulator transcription factor [K07776]
  pstS (G127AT_10035): phosphate ABC transporter substrate-binding protein PstS [K02040]
  G127AT_11720: phosphate ABC transporter substrate-binding protein PstS [K02040]
  G127AT_10640: tripartite tricarboxylate transporter permease [K07793]
  G127AT_14890: tripartite tricarboxylate transporter permease [K07793]
  G127AT_10635: tripartite tricarboxylate transporter TctB family protein [K07794]
  G127AT_14885: tripartite tricarboxylate transporter TctB family protein [K07794]
  G127AT_10630: tripartite tricarboxylate transporter substrate binding protein [K07795]
  G127AT_14880: tripartite tricarboxylate transporter substrate binding protein [K07795]
  G127AT_15700: heme A synthase [K02259; EC 1.17.99.9]
  G127AT_13595: trypsin-like peptidase domain-containing protein [K08372; EC 3.4.21.-]
  G127AT_03095: HAMP domain-containing histidine kinase [K07654; EC 2.7.13.3]
  G127AT_03100: response regulator transcription factor [K07670]
  dnaA (G127AT_07755): chromosomal replication initiator protein DnaA [K02313]
  G127AT_09345: M15 family metallopeptidase [K07260; EC 3.4.17.14]
  G127AT_02020: HpcH/HpaI aldolase/citrate lyase family protein [K01644; EC 4.1.3.34]
  G127AT_06730: anaerobic C4-dicarboxylate transporter family protein [K07792]
  G127AT_11685: NADP-dependent malic enzyme [K00027; EC 1.1.1.38]
  G127AT_12775: ABC transporter ATP-binding protein [K09697; EC 7.2.2.4]
  G127AT_11095: nitrate reductase subunit alpha [K00370; EC 1.7.5.1, 1.7.99.-]
  narH (G127AT_11090): nitrate reductase subunit beta [K00371; EC 1.7.5.1, 1.7.99.-]
  narI (G127AT_11080): respiratory nitrate reductase subunit gamma [K00374; EC 1.7.5.1, 1.7.99.-]
  narJ (G127AT_11085): nitrate reductase molybdenum cofactor assembly chaperone [K00373]
  G127AT_03500: response regulator transcription factor [K07688]
  G127AT_04135: TadA family conjugal transfer-associated ATPase [K02283; EC 7.4.2.8]
  G127AT_13700: CpaF family protein [K02283; EC 7.4.2.8]
  G127AT_04130: type II secretion system F family protein [K12510]
  G127AT_13705: type II secretion system F family protein [K12510]
  G127AT_13710: type II secretion system F family protein [K12511]
  glnA (G127AT_00635): type I glutamate--ammonia ligase [K01915; EC 6.3.1.2]
  G127AT_00645: glutamine synthetase [K01915; EC 6.3.1.2]
  G127AT_02245: glutamine synthetase [K01915; EC 6.3.1.2]
  G127AT_03020: short-chain fatty acid transporter [K02106]
  G127AT_02490: acetyl-CoA C-acetyltransferase [K00626; EC 2.3.1.9]
  G127AT_07410: acetyl-CoA C-acetyltransferase [K00626; EC 2.3.1.9]
  G127AT_10740: acetyl-CoA C-acetyltransferase [K00626; EC 2.3.1.9]
  G127AT_01060: cytochrome ubiquinol oxidase subunit I [K00425; EC 7.1.1.7]
  cydB (G127AT_01055): cytochrome d ubiquinol oxidase subunit II [K00426; EC 7.1.1.7]
